# Pcdh15
Organism: Mus musculus (translated from human by orthology)
Evidence: text mining, prediction, high-throughput screens or automatic expansion of pathway diagrams; not curated as such by hand
Identifier: A0A0A6YXB5

Text-mined or predicted regulation:
Transcription factors without a cited paper, each regulates transcription of Pcdh15: Arnt, Hes1, Hif1a, Hoxb13, Mafk, Nme2, Onecut1, Otx2, Pax8, Six2, Sox11 [ReMap, DoRothEA confidence D]; Cebpa, Ctcf, E2f1, Egr1, Fos, Foxa1, Foxp1, Hnf4a, Runx1, Sox2, Stat1, Tal1 [PAZAR, DoRothEA confidence D]; Gata2 [PAZAR, ReMap, DoRothEA confidence B]